Novobiocin biosynthesis - Basfia succiniciproducens
KEGG pathway bsun00401
Organism: Basfia succiniciproducens (Prokaryotes > Bacteria > other Gammaproteobacteria > Basfia)
The steps and any description are KEGG's general ones. This genome's genes are matched to them by orthology.
Class: Metabolism > Biosynthesis of other secondary metabolites

Reactions:
  L-Tyrosine <=> 3-(4-Hydroxyphenyl)pyruvate. L-Tyrosine + 2-Oxoglutarate <=> 3-(4-Hydroxyphenyl)pyruvate + L-Glutamate (R00734, EC 2.6.1.1, 2.6.1.9). Catalysed by aspartate aminotransferase: A4G13_02930; histidinol-phosphate aminotransferase: A4G13_05335, A4G13_06770.
  Prephenate => 3-(4-Hydroxyphenyl)pyruvate. Prephenate + NAD+ <=> 3-(4-Hydroxyphenyl)pyruvate + CO2 + NADH + H+ (R01728, EC 1.3.1.12). Catalysed by chorismate mutase / prephenate dehydrogenase: A4G13_03290.
